2589786.3 (emmamglass/ProbioticsAndWomensHealth): Cysteine and methionine metabolism
Organism: Streptococcus shenyangsis
25 reactions and 25 genes.
The model file names no subsystems; reactions are grouped by the subsystem or pathway that their identifiers have in BiGG, VMH, KEGG or MetaCyc, so a group may be only a fragment of its pathway.
Identifiers like mdv:C5Q96_00430 are KEGG genes, often of other species, which seem to stand in for this genome's matching genes.

1. 2-keto-4-methylthiobutyrate transamination, EC 2.6.1.5, 2.6.1.57
   4-methylthio 2-oxobutyrate + L-Glutamate ⇌ 2-Oxoglutarate + L-Methionine  (cytosol)
   Genes: mdv:C5Q96_00430

2. L-methionine:oxidized-thioredoxin S-oxidoreductase, EC 1.8.4.13, 1.8.4.14
   L-Methionine + trdox + H2O ⇌ L-Methionine S-oxide + trdrd  (cytosol)
   Genes: sgw:D7D53_02895

3. Methionine Adenosyltransferase, EC 2.5.1.6
   H2O + ATP + L-Methionine → Phosphate + PPi + S-Adenosyl-L-methionine + H+  (cytosol)
   Genes: std:SPPN_03860

4. DNA (cytosine-5-)-methyltransferase, EC 2.1.1.37
   S-Adenosyl-L-methionine + DNA cytosine ⇌ S-Adenosyl-homocysteine + DNA 5-methylcytosine + H+  (cytosol)
   Genes: sgq:SGLAD_v1c04160 or echg:FY206_05140 or smb:smi_0390 or dsw:QR90_05065

5. S-Adenosyl-L-homocysteine homocysteinylribohydrolase, EC 3.2.2.9
   H2O + S-Adenosyl-homocysteine ⇌ S-Ribosylhomocysteine + Adenine  (cytosol)
   Genes: bfm:BP422_16595 or sjj:SPJ_0932

6. 5'-methylthioadenosine nucleosidase, EC 3.2.2.16, 3.2.2.9
   H2O + 5-Methylthioadenosine ⇌ 5-Methylthio-D-ribose + Adenine  (cytosol)
   Genes: bfm:BP422_16595 or sjj:SPJ_0932

7. S-(5-deoxy-D-ribos-5-yl)-L-homocysteine homocysteine-lyase[(4S)-4,5-dihydroxypentan-2,3-dione-forming], EC 4.4.1.21
   S-Ribosylhomocysteine → N-(3-Oxododecanoyl)homoserine lactone + Homocysteine  (cytosol)
   Genes: stv:V470_08195

8. 5-Methyltetrahydropteroyltriglutamate---Homocysteine S-Methyltransferase, EC 2.1.1.14
   5-Methyltetrahydropteroyltri-L-glutamate + Homocysteine → Tetrahydropteroyltri-L-glutamate + L-Methionine  (cytosol)
   Genes: sgw:D7D53_01155

9. 5-Methyltetrahydrofolate:L-homocysteine S-methyltransferase, EC 2.1.1.13
   5-Methyltetrahydrofolate + Homocysteine ⇌ L-Methionine + Tetrahydrofolate  (cytosol)
   Genes: daa:AKL17_2636

10. L-Serine hydro-lyase (deaminating), EC 4.3.1.17
   L-Serine ⇌ Dehydroalanine + H2O  (cytosol)
   Genes: spn:SP_0106 or std:SPPN_01055

11. Serine Acetyltransferase, EC 2.3.1.30
   Acetyl-CoA + L-Serine ⇌ CoA + O-Acetyl-L-serine  (cytosol)
   Genes: mpl:Mpal_1220 or sni:INV104_04910

12. Cysteine Synthase, EC 2.5.1.47, 2.5.1.65
   H2S + O-Acetyl-L-serine → Acetate + L-Cysteine  (cytosol)
   Genes: std:SPPN_11260

13. L-Cysteine Hydrogen-Sulfide-Lyase (Deaminating; Pyruvate-Forming), EC 4.1.99.1, 4.4.1.1, 4.4.1.28
   H2O + L-Cysteine → NH3 + Pyruvate + H+ + H2S  (cytosol)
   Genes: smb:smi_1507

14. 3-Mercaptopyruvate:cyanide sulfurtransferase, EC 2.8.1.2
   Mercaptopyruvate + Sulfite ⇌ Pyruvate + H2S2O3  (cytosol)
   Genes: frc:KX01_414

15. L-Cystine L-Cysteine-Lyase (Deaminating), EC 4.4.1.1, 4.4.1.8
   L-Cystine + H2O ⇌ Thiocysteine + NH3 + Pyruvate  (cytosol)
   Genes: smb:smi_1507

16. O-Acetyl-L-Homoserine:Hydrogen Sulfide S-(3-Amino-3-Carboxypropyl)Transferase, EC 2.5.1.49, 4.2.99.10
   H2S + O-Acetyl-L-homoserine → Acetate + Homocysteine  (cytosol)
   Genes: smb:smi_1010 or aqt:FN924_14105

17. O-Acetyl-L-Homoserine Succinate-Lyase (Adding Cysteine), EC 2.5.1.48
   L-Cysteine + O-Acetyl-L-homoserine → Acetate + H+ + Cystathionine  (cytosol)
   Genes: spd:SPD_1353

18. O-Succinylhomoserine (Thiol)-Lyase, EC 2.5.1.48, 4.2.99.9
   L-Cysteine + O-Succinyl-L-homoserine → Succinate + H+ + (2R)-2-azaniumyl-4-{[(2R)-2-azaniumyl-2-carboxylatoethyl]sulfanyl}butanoate  (cytosol)
   Genes: spd:SPD_1353

19. Beta-cystathionase, EC 4.4.1.8
   (2R)-2-azaniumyl-4-{[(2R)-2-azaniumyl-2-carboxylatoethyl]sulfanyl}butanoate + H2O → NH3 + Pyruvate + Homocysteine  (cytosol)
   Genes: smb:smi_1507

20. 3-Mercaptolactate:NAD+ oxidoreductase, EC 1.1.1.27
   3-Mercaptolactate + NAD ⇌ NADH + H+ + Mercaptopyruvate  (cytosol)
   Genes: sor:SOR_0845

21. Homoserine O-Succinyltransferase, EC 2.3.1.46
   Succinyl-CoA + L-Homoserine → O-Succinyl-L-homoserine + CoA  (cytosol)
   Genes: std:SPPN_07740

22. METBALT-RXN, EC 2.5.1.48, 4.3.1.-
   H2O + O-Succinyl-L-homoserine → NH3 + Succinate + H+ + 2-Oxobutyrate  (cytosol)
   Genes: spd:SPD_1353

23. Acetyl-CoA:L-homoserine O-acetyltransferase, EC 2.3.1.31
   Acetyl-CoA + L-Homoserine → CoA + O-Acetyl-L-homoserine  (cytosol)
   Genes: std:SPPN_07740

24. Putrescine Aminopropyltransferase, EC 2.5.1.16
   S-Adenosylmethioninamine + Putrescine ⇌ H+ + 5-Methylthioadenosine + Spermidine  (cytosol)
   Genes: spn:SP_0918

25. S-Adenosylmethioninamine:Spermidine 3-Aminopropyltransferase, EC 2.5.1.16, 2.5.1.22
   Spermine + H+ + 5-Methylthioadenosine ⇌ Spermidine + S-Adenosylmethioninamine  (cytosol)
   Genes: spn:SP_0918

Genes: sgq:SGLAD_v1c04160, echg:FY206_05140, smb:smi_0390, dsw:QR90_05065, sgw:D7D53_02895, mdv:C5Q96_00430, stv:V470_08195, smb:smi_1010, aqt:FN924_14105, bfm:BP422_16595, sjj:SPJ_0932, spn:SP_0106, std:SPPN_01055, std:SPPN_11260, mpl:Mpal_1220, sni:INV104_04910, std:SPPN_03860, spn:SP_0918, frc:KX01_414, sgw:D7D53_01155, daa:AKL17_2636, sor:SOR_0845, smb:smi_1507, std:SPPN_07740, spd:SPD_1353